EMBL GEMs Sulfurospirillum multivorans DSM 12446: Pentose phosphate pathway
Organism: Sulfurospirillum multivorans DSM 12446
8 reactions and 5 genes.
The model file names no subsystems; reactions are grouped by the subsystem or pathway that their identifiers have in BiGG, VMH, KEGG or MetaCyc, so a group may be only a fragment of its pathway.

1. Sedoheptulose 1,7-bisphosphate D-glyceraldehyde-3-phosphate-lyase, EC 4.1.2.13
   Sedoheptulose 1,7-bisphosphate <=> Dihydroxyacetone phosphate + D-Erythrose 4-phosphate  (cytosol)
   Genes: WP_025345046.1

2. Transaldolase, EC 2.2.1.2
   Glyceraldehyde 3-phosphate + Sedoheptulose 7-phosphate <=> D-Erythrose 4-phosphate + D-Fructose 6-phosphate  (cytosol)
   Genes: WP_025343483.1

3. Transketolase, EC 2.2.1.1
   D-Erythrose 4-phosphate + D-Xylulose 5-phosphate <=> D-Fructose 6-phosphate + Glyceraldehyde 3-phosphate  (cytosol)
   Genes: WP_025345750.1

4. Transketolase, EC 2.2.1.1
   Alpha-D-Ribose 5-phosphate + D-Xylulose 5-phosphate <=> Glyceraldehyde 3-phosphate + Sedoheptulose 7-phosphate  (cytosol)
   Genes: WP_025345750.1

5. Glucose 6 phosphate isomerase, EC 5.3.1.9
   D-Glucose 6-phosphate <=> Beta D glucose 6 phosphate  (cytosol)

6. Ribose-5-phosphate isomerase, EC 5.3.1.6
   Alpha-D-Ribose 5-phosphate <=> D-Ribulose 5-phosphate  (cytosol)
   Genes: WP_025344214.1

7. Ribulose 5-phosphate 3-epimerase, EC 5.1.3.1
   D-Ribulose 5-phosphate <=> D-Xylulose 5-phosphate  (cytosol)
   Genes: WP_025345348.1

8. Sedoheptulose-bisphosphatase, EC 3.1.3.37
   H2O + Sedoheptulose 1,7-bisphosphate => Phosphate + Sedoheptulose 7-phosphate  (cytosol)